Organism: Zygotorulaspora mrakii. Proteins placed by automatic annotation (unreviewed entries).

Sub-pathway: S-adenosyl-L-methionine from L-methionine
Step 1 of 1: methionine adenosyltransferase (EC 2.5.1.6). Genes: HG535_0A00750 (A0A7H9AV54)
  L-methionine + ATP + H2O = S-adenosyl-L-methionine + phosphate + diphosphate [RHEA:21080]

Pathway: S-adenosyl-L-methionine biosynthesis (amino-acid biosynthesis) in Zygotorulaspora mrakii.
